Adenosylcobalamin biosynthesis in Prevotella dentalis DSM 3688

Class: Cofactor biosynthesis. Proteins placed by automatic annotation (unreviewed entries).

Sub-pathway: adenosylcobalamin from cob(II)yrinate a,c-diamide
Step 2 of 7: corrinoid adenosyltransferase (EC 2.5.1.17). Genes: Prede_0782 (F9D1A8)
  2 cob(II)yrinate a,c diamide + reduced [electron-transfer flavoprotein] + 2 ATP = 2 adenosylcob(III)yrinate a,c-diamide + 2 triphosphate + oxidized [electron-transfer flavoprotein] + 3 H(+) [RHEA:11528]
  2 cob(II)alamin + reduced [electron-transfer flavoprotein] + 2 ATP = 2 adenosylcob(III)alamin + 2 triphosphate + oxidized [electron-transfer flavoprotein] + 3 H(+) [RHEA:28671]
